Organism: Solanum lycopersicum
Source: PlantRegMap
Method: promoter motif matches that lie in conserved elements or pass the FunTFBS conservation filter

Targets with a functional binding site (FunTFBS) (117):
ABCG22, ARF17, CKX4, CycA1, EREB, ERF-H2, ERF-H8, GA2ox3, GH3-4, GH3.2, IAA13, IAA5, Lyk3, Lyk9, MBD5, Solyc00g009040.2, Solyc00g023710.1, Solyc00g157180.2, Solyc00g231780.1, Solyc01g005690.2, Solyc01g057030.1, Solyc01g079880.2, Solyc01g091770.2, Solyc01g095380.1, Solyc01g095450.2,
Solyc01g095700.2, Solyc01g098750.2, Solyc01g100210.2, Solyc01g103170.2, Solyc01g106280.2, Solyc01g106290.2, Solyc01g109870.2, Solyc02g070210.2, Solyc02g071130.2, Solyc02g077660.2, Solyc02g078670.2, Solyc02g079240.1, Solyc02g081030.2, Solyc02g081200.1, Solyc02g083250.2, Solyc02g093720.2, Solyc02g094030.2, Solyc03g006610.2, Solyc03g078710.1, Solyc03g078730.1, Solyc03g083670.1, Solyc03g097760.2, Solyc03g112390.2, Solyc03g113540.2, Solyc03g114160.1,
Solyc03g117420.2, Solyc03g118240.2, Solyc03g119540.2, Solyc03g123580.2, Solyc04g007740.1, Solyc04g017920.1, Solyc04g025180.2, Solyc04g051350.2, Solyc04g054810.2, Solyc04g055160.2, Solyc04g055210.2, Solyc04g058180.2, Solyc04g072930.1, Solyc04g073970.2, Solyc04g076800.2, Solyc04g079430.2, Solyc04g082910.1, Solyc04g082960.1, Solyc05g005580.2, Solyc05g005810.2, Solyc05g012450.2, Solyc05g013670.2, Solyc05g041530.2, Solyc05g051470.1, Solyc05g051600.1,
Solyc05g055070.2, Solyc06g048950.2, Solyc06g059960.2, Solyc06g060350.2, Solyc06g070970.2, Solyc06g074170.2, Solyc06g083310.2, Solyc07g042490.1, Solyc07g047890.2, Solyc07g062250.2, Solyc07g064080.2, Solyc07g064230.2, Solyc07g064280.2, Solyc08g067000.2, Solyc08g080900.2, Solyc09g009810.1, Solyc09g011810.2, Solyc09g015020.1, Solyc09g015330.1, Solyc09g031850.1, Solyc09g075890.2, Solyc09g082650.2, Solyc10g018160.1, Solyc10g055450.1, Solyc10g079370.1,
Solyc10g085070.1, Solyc10g086710.1, Solyc11g007590.1, Solyc11g010320.1, Solyc11g040150.1, Solyc11g043180.1, Solyc12g005000.1, Solyc12g005660.1, Solyc12g006600.1, Solyc12g009010.1, Solyc12g014440.1, Solyc12g019550.1, Solyc12g043060.1, Solyc12g056490.1, Solyc12g062730.1, TBG3, VPE4

Targets with a motif in a conserved element (226):
Solyc08g076150.2, Solyc04g072450.2, Solyc09g097910.2, Solyc00g022090.1, Solyc05g051330.1, Solyc10g077070.1, Solyc04g009630.2, Solyc02g065060.2, Solyc01g087200.2, Solyc10g077090.1, Solyc03g025150.2, Solyc07g020800.2, Solyc11g061910.1, Solyc04g026060.1, Solyc04g078150.2, Solyc12g009120.1, Solyc07g053450.2, Solyc06g073940.2, Solyc01g087930.1, Solyc01g091470.2, Solyc10g068350.1, Solyc02g068380.2, tbn1, Solyc10g055340.1, Solyc01g049890.2,
Solyc01g108040.1, Solyc01g107980.2, Solyc01g016920.1, Solyc03g098000.2, Solyc03g119390.2, Solyc11g020890.1, Solyc07g065880.2, Solyc08g083400.2, Solyc05g009310.2, Solyc05g045870.1, Solyc12g043020.1, Solyc01g006820.2, Solyc02g090230.2, Solyc10g049850.1, LAX2, Solyc03g080100.2, Solyc10g085800.1, Solyc01g110590.2, Solyc05g045770.1, Solyc08g015680.1, Solyc06g008950.1, Solyc09g056290.1, Solyc12g044300.1, Solyc04g071360.2, Solyc01g079660.2,
Solyc05g006880.1, Solyc12g096210.1, Solyc04g050170.2, Solyc08g065950.1, Solyc03g083010.2, Solyc00g036520.1, Solyc08g008660.2, Solyc04g039820.1, Solyc07g026960.2, Solyc07g045240.2, Solyc12g005690.1, Solyc04g055080.2, Solyc11g064940.1, Solyc01g104790.2, Solyc11g068430.1, Solyc12g036610.1, Solyc07g065780.1, Solyc05g009520.1, Solyc10g006370.2, Solyc03g093310.2, Solyc10g074540.1, MYC2, Solyc06g024270.1, Solyc11g022450.1, Solyc08g005460.2,
Solyc00g009780.1, Solyc08g065850.1, Solyc07g053900.2, Solyc11g061840.1, Solyc03g113090.2, Solyc04g074420.1, Solyc05g040060.1, Solyc07g006630.2, Solyc05g051890.1, Solyc09g090170.1, Solyc00g014810.1, Solyc12g056080.1, Solyc12g039000.1, Solyc09g007290.2, Solyc00g125980.1, Solyc04g051130.1, Solyc03g013450.1, Solyc11g039890.1, Solyc05g045860.1, Solyc00g053740.1, Solyc01g109560.2, Solyc06g064940.2, Solyc04g051680.2, Solyc12g036720.1, Solyc10g018950.1,
Solyc02g011890.1, Solyc04g056420.1, FZY4, Solyc00g047700.2, Solyc04g081420.2, Solyc01g110560.2, TCP13, Solyc01g108090.1, Solyc11g045530.1, ABCG26, Solyc12g006490.1, Solyc03g098200.2, Solyc06g053360.2, Solyc10g085620.1, Solyc12g009030.1, Solyc06g024260.1, Solyc09g011690.2, Solyc06g072400.1, Solyc01g058530.2, Solyc08g067630.2, Solyc04g076220.2, Solyc05g009620.2, Solyc12g019300.1, Solyc01g111730.2, Solyc11g027650.1,
Solyc03g123560.2, Solyc02g032070.1, Solyc06g024360.1, Solyc03g118160.1, Solyc10g050600.1, Solyc08g045770.1, SAP5, Solyc06g072070.1, Solyc07g005830.2, Solyc02g071220.2, Solyc08g078290.1, Solyc11g051160.1, Solyc03g119620.1, Solyc01g088640.2, Solyc00g014860.1, Solyc01g080500.2, Solyc09g097760.2, Solyc11g061920.1, Solyc12g036310.1, DML2, Solyc04g082290.2, Solyc08g062940.2, Solyc11g021080.1, Solyc02g091910.1, Solyc02g079270.2,
Solyc04g074720.2, Solyc12g099640.1, Solyc01g058490.1, Solyc04g009610.2, Solyc01g106470.2, Solyc03g112930.2, Solyc12g095900.1, Solyc01g008560.2, Solyc09g064200.2, Solyc10g006360.1, Solyc11g062040.1, Solyc08g065940.2, Solyc11g056250.1, Solyc03g117730.2, Solyc00g014820.2, Solyc02g088680.1, Solyc09g065660.2, Solyc12g032980.1, Solyc06g068550.2, Solyc11g056400.1, Solyc12g089090.1, Solyc05g053660.1, Solyc10g047450.1, Solyc04g049590.1, Solyc09g050120.1,
Solyc08g066040.1, Solyc11g045480.1, Solyc07g051840.2, Solyc03g116160.1, Solyc02g088790.2, Solyc05g005760.2, Solyc00g019750.1, Solyc09g074510.2, Solyc10g081040.1, Solyc09g009210.2, Solyc02g090740.2, Solyc12g036630.1, Solyc05g010590.2, Solyc04g082100.1, FKBP43, Solyc03g096200.1, Solyc09g059770.1, Solyc03g059290.1, Solyc01g014000.1, Solyc02g083550.1, Solyc02g067080.2, Solyc11g019860.1, Solyc06g007620.2, Solyc02g078120.1, Solyc09g065480.1,
Solyc11g069080.1, PURA, Solyc02g092330.2, Solyc01g110930.1, Solyc07g062710.2, Solyc10g078630.1, Solyc12g032970.1, Solyc10g074380.1, Solyc03g117290.1, Solyc09g097960.2, Solyc11g006990.1, Solyc11g013520.1, GWD, Solyc02g087740.2, Solyc02g094640.2, Solyc01g010810.2, Solyc10g080310.1, Solyc07g021350.1, Solyc12g099790.1, Solyc12g095740.1, Solyc01g107870.2, Solyc01g091480.2, Solyc04g080540.2, Solyc12g005930.1, Solyc11g011130.1,
Solyc12g042260.1

Regulon: TCP20 targets
Transcription factor gene: Solyc08g080150.1
Product: TCP transcription factor 20
